Pyruvate fermentation in Robertkochia marina

Class: Fermentation. Proteins placed by automatic annotation (unreviewed entries).

Sub-pathway: formate from pyruvate
Step 1 of 1: formate C-acetyltransferase (EC 2.3.1.54). Genes: pflB (E7Z59_02120, A0A4S3M2Q4)
  formate + acetyl-CoA = pyruvate + CoA [RHEA:11844]
